MapMan bin: Multi-process regulation > circadian clock system > morning element regulation
Species: Miscanthus sinensis
Database: MapMan bin assignment (PLAZA 5.0)
Identifier: 27.1.5
Parent bin: Multi-process regulation > circadian clock system
Child terms with annotated genes: Multi-process regulation > circadian clock system > morning element regulation > repression factor (CHE) (4); Multi-process regulation > circadian clock system > morning element regulation > repression factor (TZP) (2)

Multi-process regulation > circadian clock system > morning element regulation > repression factor (CHE) (4):
Misin07G555000 Misin11G150900 MisinT030600 Misin07G418400

Multi-process regulation > circadian clock system > morning element regulation > repression factor (TZP) (2):
- Misin03G163300
- Misin05G289800
